2-deoxy-D-ribose 1-phosphate degradation in Aureibacillus halotolerans

Class: Carbohydrate degradation. Proteins placed by automatic annotation (unreviewed entries).

Sub-pathway: D-glyceraldehyde 3-phosphate and acetaldehyde from 2-deoxy-alpha-D-ribose 1-phosphate
Step 2 of 2: deoxyribose-phosphate aldolase (EC 4.1.2.4). Genes: deoC (EV213_111135, A0A4R6U4V3)
  2-deoxy-D-ribose 5-phosphate = D-glyceraldehyde 3-phosphate + acetaldehyde [RHEA:12821]
